Alpha-ribazole biosynthesis in Lipingzhangella halophila

Class: Nucleoside biosynthesis. Proteins placed by automatic annotation (unreviewed entries).

Sub-pathway: alpha-ribazole from 5,6-dimethylbenzimidazole
Step 1 of 2: nicotinate-nucleotide--dimethylbenzimidazole phosphoribosyltransferase (EC 2.4.2.21). Genes: cobT (F4561_004082, A0A7W7RK11)
  5,6-dimethylbenzimidazole + nicotinate beta-D-ribonucleotide = alpha-ribazole 5'-phosphate + nicotinate + H(+) [RHEA:11196]
